# Biosynthesis of type II polyketide products - Streptomyces gilvosporeus
KEGG pathway sgv01057
Organism: Streptomyces gilvosporeus (Prokaryotes > Bacteria > Actinomycetota > Streptomyces)
Genes are placed on KEGG's reference pathway by orthology. The organism may not use every step.
Class: Metabolism > Metabolism of terpenoids and polyketides

Reactions
* Pretetramid => 6-Methylpretetramide. S-Adenosyl-L-methionine + Pretetramid <=> S-Adenosyl-L-homocysteine + 6-Methylpretetramide (R09189, EC 2.1.1.-). Catalysed by C-methyltransferase: B1H19_34510.
* 7,9,12-Octaketide intermediate 3 => Octaketide bicyclic intermediate. 7,9,12-Octaketide intermediate 3 <=> Octaketide bicyclic intermediate + H2O (R09305, EC 4.-.-.-). Catalysed by cyclase: B1H19_10450.
